One subsystem of 9627 (GEMsforTrophicLevels), a genome-scale metabolic model of Vulpes vulpes: 8 reactions and 4 genes.

1. Steroid 17Alpha-Monooxygenase, EC 1.14.99.9
   H+ + NADPH + O2 + progesterone => 17alpha-hydroxyprogesterone + H2O + NADP+  (cytosol)
   Genes: CYP17A1
   Evidence: PMID 10406467

2. HMR_1985, EC 1.14.99.-
   17alpha-hydroxyprogesterone + NADPH + O2 => 4-androstene-3,17-dione + acetate + H2O + NADP+  (cytosol)
   Genes: CYP17A1 or BCO2
   Evidence: PMID 7578007, 10049998

3. Steroid 21-Monooxygenase, EC 1.14.99.10
   17alpha-hydroxyprogesterone + H+ + NADPH + O2 => 11-deoxycortisol + H2O + NADP+  (cytosol)
   Genes: CYP21A2
   Evidence: PMID 3487786, 3038528

4. HMR_1987, EC 1.14.99.-
   17alpha-hydroxyprogesterone + NADPH + O2 <=> 4-androstene-3,17-dione + acetate + H2O + NADP+  (endoplasmic reticulum)
   Genes: CYP17A1 or BCO2
   Evidence: PMID 7578007, 10049998

5. 11Beta-Hydroxysteroid Dehydrogenase, EC 1.1.1.146
   cortisol + NADP+ => cortisone + H+ + NADPH  (cytosol)
   Genes: HSD11B1
   Evidence: PMID 1885595

6. HMR_1999, EC 1.14.15.4, 1.14.99.9
   cortisol + H+ + 2 NADPH + O2 => 11beta-hydroxyandrost-4-ene-3,17-dione + acetate + 2 H2O + 2 NADP+  (cytosol)
   Genes: CYP17A1 or BCO2
   Evidence: PMID 10049998

7. HMR_2000, EC 1.14.15.4, 1.14.99.-
   cortisol + H+ + 2 NADPH + O2 => 11beta-hydroxyandrost-4-ene-3,17-dione + acetate + 2 H2O + 2 NADP+  (mitochondria)
   Genes: CYP17A1 or BCO2
   Evidence: PMID 10049998

8. HMR_2001, EC 1.14.15.4, 1.14.99.-
   cortisol + H+ + 2 NADPH + O2 => 11beta-hydroxyandrost-4-ene-3,17-dione + acetate + 2 H2O + 2 NADP+  (endoplasmic reticulum)
   Genes: CYP17A1 or BCO2
   Evidence: PMID 10049998

Genes: CYP17A1, BCO2, CYP21A2, HSD11B1

Subsystem: Glucocorticoid biosynthesis